# Glutathione metabolism - Arcobacter roscoffensis
KEGG pathway aros00480
Organism: Arcobacter roscoffensis (Prokaryotes > Bacteria > Campylobacterota > Arcobacter)
The steps and any description are KEGG's general ones. This genome's genes are matched to them by orthology.
Class: Metabolism > Metabolism of other amino acids

## Glutathione biosynthesis, glutamate => glutathione (module M00118, partly present)
1) L-Glutamate => gamma-L-Glutamyl-L-cysteine. ATP + L-Glutamate + L-Cysteine <=> ADP + Orthophosphate + gamma-L-Glutamyl-L-cysteine (R00894, EC 6.3.2.2). Catalysed by glutamate---cysteine ligase / carboxylate-amine ligase: NJU99_01055.
2) gamma-L-Glutamyl-L-cysteine => Glutathione. ATP + gamma-L-Glutamyl-L-cysteine + Glycine <=> ADP + Orthophosphate + Glutathione (R00497, EC 6.3.2.3). Catalysed by glutathione synthase: gshB (NJU99_12730).

## Further reactions
- 5-Oxoproline => L-Glutamate. ATP + 5-Oxoproline + 2 H2O <=> ADP + Orthophosphate + L-Glutamate (R00251, EC 3.5.2.9). Catalysed by 5-oxoprolinase (ATP-hydrolysing) subunit A: NJU99_05565.
- Glutathione => Glutathione disulfide. Hydrogen peroxide + 2 Glutathione <=> Glutathione disulfide + 2 H2O (R00274, EC 1.11.1.9). Catalysed by glutathione peroxidase: NJU99_04875.
- Glutathione => Cys-Gly + L-Glutamate. Glutathione + H2O <=> Cys-Gly + L-Glutamate (R00494, EC 3.4.19.13). Catalysed by gamma-glutamyltranspeptidase / glutathione hydrolase: ggt (NJU99_01060).
- Cys-Gly => Glycine + L-Cysteine. Cys-Gly + H2O <=> L-Cysteine + Glycine (R00899, EC 3.4.11.1, 3.4.13.-). Catalysed by leucyl aminopeptidase: NJU99_02490, NJU99_04505; dipeptidase D: NJU99_07270.
- Glutathione + L-Amino acid => (5-L-Glutamyl)-L-amino acid + Cys-Gly. Glutathione + L-Amino acid <=> Cys-Gly + (5-L-Glutamyl)-L-amino acid (R01262, EC 2.3.2.2). Catalysed by gamma-glutamyltranspeptidase / glutathione hydrolase: ggt.
- R-S-Glutathione => R-S-Cysteinylglycine + L-Glutamate. R-S-Glutathione + H2O <=> R-S-Cysteinylglycine + L-Glutamate (R03916, EC 2.3.2.2). Catalysed by gamma-glutamyltranspeptidase / glutathione hydrolase: ggt.
- R-S-Cysteinylglycine => S-Substituted L-cysteine + Glycine. R-S-Cysteinylglycine + H2O <=> S-Substituted L-cysteine + Glycine (R04951, EC 3.4.11.1, 3.4.13.-). Catalysed by leucyl aminopeptidase: NJU99_02490, NJU99_04505; dipeptidase D: NJU99_07270.
- NADP+ => NADPH. Isocitrate + NADP+ <=> 2-Oxoglutarate + CO2 + NADPH + H+ (R00267, EC 1.1.1.42). Catalysed by isocitrate dehydrogenase: NJU99_09130.
- Putrescine => Spermidine. S-Adenosylmethioninamine + Putrescine <=> 5'-Methylthioadenosine + Spermidine (R01920, EC 2.5.1.16). Catalysed by spermidine synthase: NJU99_00870.
- Cadaverine => Aminopropylcadaverine. S-Adenosylmethioninamine + Cadaverine <=> 5'-Methylthioadenosine + Aminopropylcadaverine (R08359, EC 2.5.1.16). Catalysed by spermidine synthase: NJU99_00870.
